Pathway: Phosphotransferase system (PTS) - Staphylococcus argenteus
KEGG pathway suh02060
Organism: Staphylococcus argenteus (Prokaryotes > Bacteria > Bacilli > Staphylococcus)
The steps and any description are KEGG's general ones. This genome's genes are matched to them by orthology.
Class: Environmental Information Processing > Membrane transport

The phosphoenolpyruvate (PEP)-dependent phosphotransferase system (PTS) is a major mechanism used by bacteria for uptake of carbohydrates, particularly hexoses, hexitols, and disaccharides, where the source of energy is from PEP. The PTS consists of two general components, enzyme I (EI) and histidine phosphocarrier protein (HPr), and of membrane-bound sugar specific permeases (enzymes II). Each enzyme II (EII) complex consists of one or two hydrophobic integral membrane domains (domains C and D) and two hydrophilic domains (domains A and B). EII complexes may exist as distinct proteins or as a single multidomain protein. The PTS catalyzes the uptake of carbohydrates and their conversion into their respective phosphoesters during transport. There are four successive phosphoryl transfers in the PTS. Initial autophosphorylation of EI, using PEP as a substrate, is followed by transfer of the phosphoryl group from EI to HPr. EIIA catalyzes the self-phosphoryl transfer from HPr after which the phosphoryl group is transferred to histidine or cysteine residues of EIIB. The sugar is transported through the membrane-bound EIIC and is phosphorylated by the appropriate sugar-specific EIIB.

Interactions and regulation (reference wiring, genes placed by orthology):
SAMSHR1132_09310 [ptsI] activates SAMSHR1132_09300 [ptsH] by phosphorylation.
SAMSHR1132_09300 [ptsH] activates SAMSHR1132_12640 [crr], SAMSHR1132_15760 [nagE], the complex of SAMSHR1132_02100 [malX] + SAMSHR1132_12640 [crr], SAMSHR1132_01670 [scrA]/SAMSHR1132_22060 [scrA], the complex of SAMSHR1132_04180 [treB] + SAMSHR1132_12640 [crr], the complex of SAMSHR1132_20220 [lacE] + SAMSHR1132_20230 [lacF], SAMSHR1132_19900 [cmtB]/SAMSHR1132_19880 [mtlA], the complex of SAMSHR1132_02140 [gatB] + SAMSHR1132_02150 [gatC] + SAMSHR1132_02130 [gatA], the complex of SAMSHR1132_03030 [ulaA] + SAMSHR1132_03050 [ulaC] + SAMSHR1132_03040 [ulaB], SAMSHR1132_01640 [ptsG]/SAMSHR1132_23580 [ptsG] and SAMSHR1132_24650 [manP] by phosphorylation.
SAMSHR1132_12640 [crr] is linked to D-Glucose 6-phosphate (relation type not given).
SAMSHR1132_01640 [ptsG]/SAMSHR1132_23580 [ptsG] is linked to D-Glucose 6-phosphate (relation type not given).
SAMSHR1132_15760 [nagE] is linked to N-Acetyl-D-glucosamine 6-phosphate (relation type not given).
The complex of SAMSHR1132_02100 [malX] + SAMSHR1132_12640 [crr] is linked to Maltose 6'-phosphate/D-Glucose 6-phosphate (relation type not given).
SAMSHR1132_01670 [scrA]/SAMSHR1132_22060 [scrA] is linked to Sucrose 6-phosphate (relation type not given).
SAMSHR1132_12640 [crr] is linked to Arbutin 6-phosphate/Salicin 6-phosphate/6-Phospho-beta-D-glucosyl-(1,4)-D-glucose (relation type not given).
SAMSHR1132_12640 [crr] is linked to N-Acetylmuramic acid 6-phosphate (relation type not given).
The complex of SAMSHR1132_04180 [treB] + SAMSHR1132_12640 [crr] is linked to alpha,alpha'-Trehalose 6-phosphate (relation type not given).
The complex of SAMSHR1132_02140 [gatB] + SAMSHR1132_02150 [gatC] + SAMSHR1132_02130 [gatA] is linked to Galactitol 1-phosphate (relation type not given).
SAMSHR1132_24650 [manP] activates D-Mannose 6-phosphate by phosphorylation.
SAMSHR1132_19900 [cmtB]/SAMSHR1132_19880 [mtlA] is linked to D-Mannitol 1-phosphate (relation type not given).
The complex of SAMSHR1132_20220 [lacE] + SAMSHR1132_20230 [lacF] is linked to Lactose 6'-phosphate (relation type not given).
The complex of SAMSHR1132_03030 [ulaA] + SAMSHR1132_03050 [ulaC] + SAMSHR1132_03040 [ulaB] is linked to L-Ascorbate 6-phosphate (relation type not given).
SAMSHR1132_09300 [ptsH] activates SAMSHR1132_06450 [fruA] by phosphorylation.
D-Glucose is linked to SAMSHR1132_12640 [crr] (relation type not given).
SAMSHR1132_06440 [fruK] is linked to beta-D-Fructose 1,6-bisphosphate (relation type not given).
N-Acetyl-D-glucosamine is linked to SAMSHR1132_15760 [nagE] (relation type not given).
Maltose/D-Glucose is linked to the complex of SAMSHR1132_02100 [malX] + SAMSHR1132_12640 [crr] (relation type not given).
D-Glucose/D-Glucoside is linked to SAMSHR1132_01640 [ptsG]/SAMSHR1132_23580 [ptsG] (relation type not given).
Sucrose is linked to SAMSHR1132_01670 [scrA]/SAMSHR1132_22060 [scrA] (relation type not given).
Arbutin/Salicin/Cellobiose is linked to SAMSHR1132_12640 [crr] (relation type not given).
alpha,alpha-Trehalose is linked to the complex of SAMSHR1132_04180 [treB] + SAMSHR1132_12640 [crr] (relation type not given).
N-Acetylmuramate is linked to SAMSHR1132_12640 [crr] (relation type not given).
Galactitol is linked to the complex of SAMSHR1132_02140 [gatB] + SAMSHR1132_02150 [gatC] + SAMSHR1132_02130 [gatA] (relation type not given).
Lactose is linked to the complex of SAMSHR1132_20220 [lacE] + SAMSHR1132_20230 [lacF] (relation type not given).
Mannitol is linked to SAMSHR1132_19900 [cmtB]/SAMSHR1132_19880 [mtlA] (relation type not given).
D-Mannose activates SAMSHR1132_24650 [manP] by phosphorylation.
Ascorbate is linked to the complex of SAMSHR1132_03030 [ulaA] + SAMSHR1132_03050 [ulaC] + SAMSHR1132_03040 [ulaB] (relation type not given).

Genes:
SAMSHR1132_09310: phosphoenolpyruvate-protein phosphotransferase [K08483; EC 2.7.3.9]
SAMSHR1132_09300: phosphocarrier protein HPr [K02784]
SAMSHR1132_01640: glucose-specific PTS transporter protein, IIABC component [K20118; EC 2.7.1.199]
SAMSHR1132_23580: PTS system, glucose-specific IIABC component [K20118; EC 2.7.1.199]
SAMSHR1132_12640: PTS system, glucose-specific IIA component [K02777; EC 2.7.1.-]
SAMSHR1132_15760: PTS system IIBC component [K02804; EC 2.7.1.193]
SAMSHR1132_02100: putative PTS transport system, IIBC component [K02791; EC 2.7.1.199, 2.7.1.208]
SAMSHR1132_01670: sucrose-specific PTS tranporter protein [K02810; EC 2.7.1.211]
SAMSHR1132_22060: PTS system, sucrose-specific IIBC component [K02810; EC 2.7.1.211]
SAMSHR1132_21480: PTS system, arbutin-like IIBC component [K02750; EC 2.7.1.208, 2.7.1.-]
SAMSHR1132_04180: sugar-specific PTS transport system, IIBC component [K02819; EC 2.7.1.201]
SAMSHR1132_24650: putative PTS transport system, IIABC component [K25814; EC 2.7.1.191]
SAMSHR1132_19900: PTS system, mannitol-specific IIA component [K02798; EC 2.7.1.197]
SAMSHR1132_19880: PTS system, mannitol-specific IIBC component [K02800; EC 2.7.1.197]
SAMSHR1132_20230: PTS system, lactose-specific IIA component [K02786; EC 2.7.1.207]
SAMSHR1132_20220: PTS system, lactose-specific IIBC component [K02788; EC 2.7.1.207]
SAMSHR1132_02130: putative PTS transport system IIA component [K02773; EC 2.7.1.200]
SAMSHR1132_02140: putative PTS transport system, IIB component [K02774; EC 2.7.1.200]
SAMSHR1132_02150: putative PTS transport system, IIC component [K02775]
SAMSHR1132_03050: putative PTS transport system IIA component [K02821; EC 2.7.1.194]
SAMSHR1132_03040: putative PTS transport system protein [K02822; EC 2.7.1.194]
SAMSHR1132_03030: putative membrane protein [K03475]
SAMSHR1132_06450: PTS transport system, fructose-specific IIABC component [K02770; EC 2.7.1.202]
SAMSHR1132_06440: putative phosphofructokinase [K00882; EC 2.7.1.56]

Compounds on the reference map, across all species:
Pyruvate; D-Glucose; Ascorbate; Phosphoenolpyruvate; Sucrose; D-Glucose 6-phosphate; D-Fructose; D-Galactose; N-Acetyl-D-glucosamine; D-Mannose; Cellobiose; Maltose; Lactose; D-Mannose 6-phosphate; D-Glucosamine; D-Glucosamine 6-phosphate; D-Fructose 1,6-bisphosphate; N-Acetyl-D-glucosamine 6-phosphate; Mannitol; D-Mannitol 1-phosphate; alpha,alpha'-Trehalose 6-phosphate; Nitrogen; D-Sorbitol; alpha,alpha-Trehalose; D-Fructose 1-phosphate; Sorbitol 6-phosphate; D-Galactose 6-phosphate; N-Acetyl-D-galactosamine; Salicin; Sorbose; Chitobiose; Galactitol; D-Glucoside; D-Galactosamine; N-Acetylmuramate; Sorbose 1-phosphate; Maltose 6'-phosphate; 2-Amino-2-deoxy-D-gluconate; 6-Phospho-beta-D-glucosyl-(1,4)-D-glucose; Lactose 6'-phosphate; Arbutin; Arbutin 6-phosphate; Salicin 6-phosphate; Galactitol 1-phosphate; N-Acetyl-D-galactosamine 6-phosphate; D-Galactosamine 6-phosphate; 2-O-(alpha-D-Mannosyl)-D-glycerate; L-Ascorbate 6-phosphate; Fructoselysine; Fructoselysine 6-phosphate; Sucrose 6-phosphate; N-Acetylmuramic acid 6-phosphate; 2-O-(6-Phospho-alpha-mannosyl)-D-glycerate; D-Glucosaminate-6-phosphate; Glucoselysine; Glucoselysine-6-phosphate; N,N'-Diacetylchitobiose 6'-phosphate

Related pathways:
Fructose and mannose metabolism
